Taurine and hypotaurine metabolism - Frateuria edaphi
KEGG pathway fed00430
Organism: Frateuria edaphi (Prokaryotes > Bacteria > other Gammaproteobacteria > Frateuria)
The steps and any description are KEGG's general ones. This genome's genes are matched to them by orthology.
Class: Metabolism > Metabolism of other amino acids

## Reactions
* Acetyl phosphate <=> Acetate. ATP + Acetate <=> ADP + Acetyl phosphate (R00315, EC 2.7.2.1). Catalysed by acetate kinase: LQ772_08490.
* L-Glutamate => 2-Oxoglutarate. L-Glutamate + NAD+ + H2O <=> 2-Oxoglutarate + Ammonia + NADH + H+ (R00243, EC 1.4.1.2). Catalysed by glutamate dehydrogenase: LQ772_10235.
* Taurine => 5-L-Glutamyl-taurine. (5-L-Glutamyl)-peptide + Taurine <=> Peptide + 5-L-Glutamyl-taurine (R01687, EC 2.3.2.2). Catalysed by gamma-glutamyltranspeptidase / glutathione hydrolase: ggt (LQ772_03245).
* L-Alanine <=> Pyruvate. L-Alanine + NAD+ + H2O <=> Pyruvate + Ammonia + NADH + H+ (R00396, EC 1.4.1.1). Catalysed by alanine dehydrogenase: ald (LQ772_09030).
